Siroheme biosynthesis in Chitinophaga silvatica

Class: Porphyrin-containing compound metabolism. Proteins placed by automatic annotation (unreviewed entries).

Sub-pathway: sirohydrochlorin from precorrin-2
Step 1 of 1: precorrin-2 dehydrogenase (EC 1.3.1.76). Genes: DVR12_06140 (A0A3E1YE04)
  precorrin-2 + NAD(+) = sirohydrochlorin + NADH + 2 H(+) [RHEA:15613]
